A KEGG organism pathway
Organism: Enhydra lutris kenyoni (northern sea otter) (Eukaryotes > Animals > Mammals > Carnivora)
Projected from a reference pathway through KEGG orthologs, so not all of it need apply to this organism.

## Interactions and regulation (reference wiring, genes placed by orthology)
Key: -> activation, -| inhibition, => induced expression, =| repressed expression, --- binding, -+- dissociation, ..> indirect effect, -/- lost interaction, ... state change.
111150851 [AGTR1] group (111150851 [AGTR1], 111156746 [EDNRA], 111146994 [EDNRB], 111156412 [ADRA1A], 111141132 [ADRA1B], 111141765 [ADRA1D], 111144907 [ADRA2A], 111158467 [ADRA2B], 111149310 [ADRA2C]) -> 111153498 [GNAQ]/111161857 [GNA11]; 111146098 [GNA12]/111158131 [GNA13]
111150851 [AGTR1] group -> 111153888 [TRPC6] (indirect effect)
111153498 [GNAQ]/111161857 [GNA11] -> 111141432 [PLCB] group (111141432 [PLCB], 111141620 [PLCB], 111150005 [PLCB], 111162302 [PLCB])
111141432 [PLCB] group -> D-myo-Inositol 1,4,5-trisphosphate
D-myo-Inositol 1,4,5-trisphosphate -> ITPR1/ITPR2/ITPR3
111146098 [GNA12]/111158131 [GNA13] -> 111144026 [RHOA] (indirect effect)
111144026 [RHOA] -> 111142435 [ROCK1]/111154090 [ROCK2]
111142435 [ROCK1]/111154090 [ROCK2] -| 111139288 [PPP1C] group (111139288 [PPP1C], 111144767 [PPP1C], 111149674 [PPP1C], 111156372 [PPP1C], 111141992 [PPP1R12A]) (phosphorylation)
111139288 [PPP1C] group -| 111141363 [MYL9] (phosphorylation)
PPP3CA group (PPP3CA, 111144797 [PPP3C], 111154144 [PPP3C], 111146053 [PPP3R], 111148007 [PPP3R]) -> NFATC1 group (NFATC1, NFATC2, NFATC3, NFATC4) (dephosphorylation)
NFATC1 group --- 111152562 [MEF2A] group (111152562 [MEF2A], 111144353 [MEF2B], 111148445 [MEF2C], 111138851 [MEF2D]); the complex of 111156913 [GATA4] + 111147733 [SRF]
NFATC1 group => 111158831 [MYH6_7]; 111154931 [NPPB]; 111153888 [TRPC6]
Calcium cation -> 111148494 [CALM] group (111148494 [CALM], 111153268 [CALM], 111154855 [CALM], 111155835 [CALM], 111158594 [CALM], 111158606 [CALM], 111160633 [CALM])
111148494 [CALM] group -> 111141709 [MYLK] group (111141709 [MYLK], 111154981 [MYLK], 111156670 [MYLK], 111157401 [MYLK])
111141709 [MYLK] group -> 111141363 [MYL9] (phosphorylation)
111154752 [NPPA] -> 111138909 [NPR1]
111138909 [NPR1] -> 3',5'-Cyclic GMP
3',5'-Cyclic GMP -> PRKG1/PRKG2; CNGA1/CNGB1; 111159411 [PDE2A]
3',5'-Cyclic GMP -| PDE3A/PDE3B
PRKG1/PRKG2 -> 111148610 [SLC8A]/111158430 [SLC8A]/111160727 [SLC8A]; 111138822 [ATP1A] group (111138822 [ATP1A], 111138823 [ATP1A], 111139490 [ATP1A], 111143264 [ATP1A], 111150877 [ATP1B], 111152174 [ATP1B], 111157285 [ATP1B], 111161212 [ATP1B], 111153819 [FXYD2]); 111139156 [ATP2B] group (111139156 [ATP2B], 111142249 [ATP2B], 111144054 [ATP2B], 111151183 [ATP2B])
PRKG1/PRKG2 -> 111155859 [PRKCE] (indirect effect)
PRKG1/PRKG2 -> KCNMA1 group (KCNMA1, 111144610 [KCNMA3], 111140972 [KCNMB1], 111152292 [KCNMB2], 111147553 [KCNMB3], 111142114 [KCNMB4]); RGS2; 111145631 [TFII-I]; IRAG1; PLN; 111147575 [CREB1] group (111147575 [CREB1], 111142901 [ATF2], 111157635 [ATF4], 111138943 [CREB3], 111146280 [CREB3], 111150050 [CREB3], 111151973 [CREB3], 111161856 [CREB3], 111147321 [CREB5], 111152366 [ATF6B]); 111149975 [BAD]; VASP; 111144322 [RAF1]; 111139288 [PPP1C] group (phosphorylation)
PRKG1/PRKG2 -| 111153888 [TRPC6]; 111159674 [CACNA1C] group (111159674 [CACNA1C], 111143738 [CACNA1D], 111150407 [CACNA1F], 111150995 [CACNA1S]); 111141432 [PLCB] group (phosphorylation)
RGS2 -| 111153498 [GNAQ]/111161857 [GNA11] (indirect effect)
KCNMA1 group -| 111159674 [CACNA1C] group
IRAG1 -| ITPR1/ITPR2/ITPR3
PLN --- 111156353 [ATP2A] group (111156353 [ATP2A], 111158763 [ATP2A], 111159008 [ATP2A], 111162286 [ATP2A])
111155859 [PRKCE] -> KCNJ8
111144322 [RAF1] -> 111153158 [MAP2K1]/111161815 [MAP2K2] (phosphorylation)
111153158 [MAP2K1]/111161815 [MAP2K2] -> 111142759 [ERK]/111162236 [ERK] (phosphorylation)
111154931 [NPPB] -> 111138909 [NPR1]
111145718 [NPPC] -> 111146108 [NPR2]
111146108 [NPR2] -> 3',5'-Cyclic GMP
ADCY3 group (ADCY3, 111157054 [ADCY1], 111153427 [ADCY2], 111162403 [ADCY4], 111155044 [ADCY5], 111157825 [ADCY6], 111157326 [ADCY7], 111146667 [ADCY8], 111156133 [ADCY9]) -> 3',5'-Cyclic AMP
Hydrogen peroxide -> 111155859 [PRKCE] (indirect effect)
111155859 [PRKCE] -| VDAC1 group (VDAC1, VDAC2, VDAC3, 111144412 [SLC25A4S], 111157056 [SLC25A4S], 111157123 [SLC25A4S], 111157245 [SLC25A4S], 111145350 [PPIF])
111150279 [INS] -> 111161798 [INSR]
111161798 [INSR] -> 111143995 [IRS1] group (111143995 [IRS1], 111147115 [IRS2], 111146232 [IRS3], 111161266 [IRS4])
111143995 [IRS1] group -> 111155215 [PIK3CG]/111161090 [PIK3R5_6]/111161150 [PIK3R5_6]
111155215 [PIK3CG]/111161090 [PIK3R5_6]/111161150 [PIK3R5_6] -> 111148765 [AKT]/111150885 [AKT]/111161374 [AKT]
111148765 [AKT]/111150885 [AKT]/111161374 [AKT] -> NOS3 (phosphorylation)
NOS3 -> Nitric oxide
Nitric oxide -> GUCY1A1 group (GUCY1A1, GUCY1B1, 111153821 [GUCY1A], 111147095 [GUCY1B])
GUCY1A1 group -> 3',5'-Cyclic GMP
111148821 [KNG] -> 111148709 [BDKRB2]
111148709 [BDKRB2] -> GNAI3/111143783 [GNAI]/111155312 [GNAI]
GNAI3/111143783 [GNAI]/111155312 [GNAI] -> 111155215 [PIK3CG]/111161090 [PIK3R5_6]/111161150 [PIK3R5_6]
Adenosine -> 111151074 [ADORA1]
111151074 [ADORA1] -> GNAI3/111143783 [GNAI]/111155312 [GNAI]
111143159 [OPRD1] -> GNAI3/111143783 [GNAI]/111155312 [GNAI]
111145258 [ADRB1]/111140999 [ADRB2]/111144584 [ADRB3] -> GNAI3/111143783 [GNAI]/111155312 [GNAI]
GNAI3/111143783 [GNAI]/111155312 [GNAI] -> NOS3

## Genes
111141709: myosin light chain kinase 2, skeletal/cardiac muscle [K00907; EC 2.7.11.18]
111154981: myosin light chain kinase, smooth muscle isoform X1 [K00907; EC 2.7.11.18]
111156670: myosin light chain kinase family member 4 [K00907; EC 2.7.11.18]
111157401: myosin light chain kinase 3 isoform X1 [K00907; EC 2.7.11.18]
111153819: sodium/potassium-transporting ATPase subunit gamma [K01538]
111138822: sodium/potassium-transporting ATPase subunit alpha-2 [K01539; EC 7.2.2.13]
111138823: sodium/potassium-transporting ATPase subunit alpha-4 [K01539; EC 7.2.2.13]
111139490: sodium/potassium-transporting ATPase subunit alpha-3 [K01539; EC 7.2.2.13]
111143264: sodium/potassium-transporting ATPase subunit alpha-1 isoform X1 [K01539; EC 7.2.2.13]
111150877: sodium/potassium-transporting ATPase subunit beta [K01540]
111152174: sodium/potassium-transporting ATPase subunit beta [K01540]
111157285: sodium/potassium-transporting ATPase subunit beta [K01540]
111161212: sodium/potassium-transporting ATPase subunit beta [K01540]
111149975: Bcl-2-antagonist of cell death [K02158]
111148494: calmodulin-1 isoform X1 [K02183]
111153268: calmodulin-like protein 4 isoform X1 [K02183]
111154855: calmodulin-like protein 6 [K02183]
111155835: calmodulin-2 [K02183]
111158594: calmodulin-like [K02183]
111158606: calmodulin-like protein 3 [K02183]
111160633: calmodulin-3 [K02183]
111145631: general transcription factor II-I isoform X1 [K03121]
111148821: kininogen-1 isoform X1 [K03898]
111148709: bradykinin receptor B2 [K03916]
111156412: adrenergic receptor alpha-1A [K04135]
111141132: adrenergic receptor alpha-1B [K04136]
111141765: adrenergic receptor alpha-1D [K04137]
111144907: adrenergic receptor alpha-2A [K04138]
111158467: adrenergic receptor alpha-2B [K04139]
111149310: adrenergic receptor alpha-2C [K04140]
111145258: adrenergic receptor beta-1 [K04141]
111140999: adrenergic receptor beta-2 [K04142]
111144584: LOW QUALITY PROTEIN: beta-3 adrenergic receptor-like [K04143]
111150851: angiotensin II receptor type 1 [K04166]
111156746: endothelin receptor type A [K04197]
111146994: endothelin receptor type B [K04198]
111143159: delta-type opioid receptor [K04213]
111151074: adenosine receptor A1 [K04265]
111146098: guanine nucleotide-binding protein subunit alpha-12 isoform X1 [K04346]
111144797: serine/threonine-protein phosphatase 2B catalytic subunit beta isoform isoform X1 [K04348; EC 3.1.3.16]
111154144: serine/threonine-protein phosphatase 2B catalytic subunit gamma isoform isoform X1 [K04348; EC 3.1.3.16]
PPP3CA (111154566): serine/threonine-protein phosphatase 2B catalytic subunit alpha isoform isoform X1 [K04348; EC 3.1.3.16]
111144322: RAF proto-oncogene serine/threonine-protein kinase isoform X1 [K04366; EC 2.7.11.1]
111153158: dual specificity mitogen-activated protein kinase kinase 1 [K04368; EC 2.7.12.2]
111161815: dual specificity mitogen-activated protein kinase kinase 2 [K04369; EC 2.7.12.2]
111142759: mitogen-activated protein kinase 1 [K04371; EC 2.7.11.24]
111162236: LOW QUALITY PROTEIN: mitogen-activated protein kinase 3 [K04371; EC 2.7.11.24]
111157635: cyclic AMP-dependent transcription factor ATF-4 [K04374]
111147733: serum response factor [K04378]
NFATC1 (111154209): nuclear factor of activated T-cells, cytoplasmic 1 [K04446]
111142901: cyclic AMP-dependent transcription factor ATF-2 [K04450]
111148445: MADS-box transcription enhancer factor 2C [K04454]
111148765: RAC-alpha serine/threonine-protein kinase isoform X1 [K04456; EC 2.7.11.1]
111150885: RAC-gamma serine/threonine-protein kinase isoform X1 [K04456; EC 2.7.11.1]
111161374: RAC-beta serine/threonine-protein kinase [K04456; EC 2.7.11.1]
111144026: transforming protein RhoA isoform X1 [K04513]
111142435: rho-associated protein kinase 1 isoform X1 [K04514; EC 2.7.11.39]
111150279: insulin [K04526]
111161798: insulin receptor isoform X1 [K04527; EC 2.7.10.1]
GNAI3 (111143343): guanine nucleotide-binding protein G(k) subunit alpha [K04630]
111143783: guanine nucleotide-binding protein G(i) subunit alpha-2 [K04630]
111155312: guanine nucleotide-binding protein G(i) subunit alpha-1 [K04630]
111153498: guanine nucleotide-binding protein G(q) subunit alpha [K04634]
111161857: guanine nucleotide-binding protein subunit alpha-11 [K04635]
111158131: guanine nucleotide-binding protein subunit alpha-13 isoform X1 [K04639]
111159674: voltage-dependent calcium channel L type alpha-1C [K04850]
111143738: voltage-dependent calcium channel L type alpha-1D [K04851]
111150407: voltage-dependent calcium channel L type alpha-1F [K04853]
111150995: voltage-dependent calcium channel L type alpha-1S [K04857]
KCNMA1 (111144685): potassium large conductance calcium-activated channel subfamily M alpha member 1 [K04936]
111140972: potassium large conductance calcium-activated channel subfamily M beta member 1 [K04937]
111152292: potassium large conductance calcium-activated channel subfamily M beta member 2 [K04938]
111147553: potassium large conductance calcium-activated channel subfamily M beta member 3 [K04939]
111142114: potassium large conductance calcium-activated channel subfamily M beta member 4 [K04941]
CNGA1 (111149226): cyclic nucleotide gated channel alpha 1 [K04948]
CNGB1 (111157412): cyclic nucleotide gated channel beta 1 [K04952]
ITPR1 (111144005): inositol 1,4,5-triphosphate receptor type 1 [K04958]
ITPR2 (111159979): inositol 1,4,5-triphosphate receptor type 2 [K04959]
ITPR3 (111152507): inositol 1,4,5-triphosphate receptor type 3 [K04960]
111153888: transient receptor potential cation channel subfamily C member 6 [K04969]
KCNJ8 (111161345): potassium inwardly-rectifying channel subfamily J member 8 [K05001]
111144610: potassium large conductance calcium-activated channel subfamily M alpha member 3 [K05274]
111148610: sodium/calcium exchanger 3 isoform X1 [K05849]
111158430: sodium/calcium exchanger 1 isoform X1 [K05849]
111160727: sodium/calcium exchanger 2 [K05849]
111139156: plasma membrane calcium-transporting ATPase 3 isoform X1 [K05850; EC 7.2.2.10]
111142249: plasma membrane calcium-transporting ATPase 1 [K05850; EC 7.2.2.10]
111144054: plasma membrane calcium-transporting ATPase 2 isoform X1 [K05850; EC 7.2.2.10]
111151183: plasma membrane calcium-transporting ATPase 4 isoform X1 [K05850; EC 7.2.2.10]
PLN (111147537): cardiac phospholamban [K05852]
111156353: sarcoplasmic/endoplasmic reticulum calcium ATPase 2 isoform X1 [K05853; EC 7.2.2.10]
111158763: sarcoplasmic/endoplasmic reticulum calcium ATPase 3 isoform X1 [K05853; EC 7.2.2.10]
111159008: LOW QUALITY PROTEIN: sarcoplasmic/endoplasmic reticulum calcium ATPase 3-like [K05853; EC 7.2.2.10]
111162286: sarcoplasmic/endoplasmic reticulum calcium ATPase 1 isoform X1 [K05853; EC 7.2.2.10]
111141432: 1-phosphatidylinositol 4,5-bisphosphate phosphodiesterase beta-1 [K05858; EC 3.1.4.11]
111141620: 1-phosphatidylinositol 4,5-bisphosphate phosphodiesterase beta-4 isoform X1 [K05858; EC 3.1.4.11]
111150005: 1-phosphatidylinositol 4,5-bisphosphate phosphodiesterase beta-3 isoform X1 [K05858; EC 3.1.4.11]
111162302: 1-phosphatidylinositol 4,5-bisphosphate phosphodiesterase beta-2 isoform X1 [K05858; EC 3.1.4.11]
VDAC1 (111141207): voltage-dependent anion channel protein 1 [K05862]
111144412: ADP\/ATP translocase 1 [K05863]
111157056: ADP\/ATP translocase 4 [K05863]
111157123: ADP\/ATP translocase 3 [K05863]
111157245: ADP\/ATP translocase 2 [K05863]
111147575: cyclic AMP-responsive element-binding protein 1 [K05870]
111146053: serine/threonine-protein phosphatase 2B regulatory subunit [K06268]
111148007: serine/threonine-protein phosphatase 2B regulatory subunit [K06268]
111139288: serine/threonine-protein phosphatase PP1-beta catalytic subunit [K06269; EC 3.1.3.16]
111144767: LOW QUALITY PROTEIN: serine/threonine-protein phosphatase PP1-gamma catalytic subunit-like [K06269; EC 3.1.3.16]
111149674: serine/threonine-protein phosphatase PP1-alpha catalytic subunit isoform X1 [K06269; EC 3.1.3.16]
111156372: serine/threonine-protein phosphatase PP1-gamma catalytic subunit isoform X1 [K06269; EC 3.1.3.16]
111141992: protein phosphatase 1 regulatory subunit 12A [K06270]
VASP (111160553): vasodilator-stimulated phosphoprotein isoform X1 [K06274]
111147115: insulin receptor substrate 2 [K07187]
PRKG1 (111145213): cGMP-dependent protein kinase 1 isoform X1 [K07376; EC 2.7.11.12]
111157054: adenylate cyclase type 1 [K08041; EC 4.6.1.1]
111153427: adenylate cyclase type 2 [K08042; EC 4.6.1.1]
ADCY3 (111154044): adenylate cyclase type 3 isoform X1 [K08043; EC 4.6.1.1]
111162403: adenylate cyclase type 4 isoform X1 [K08044; EC 4.6.1.1]
111155044: adenylate cyclase type 5 [K08045; EC 4.6.1.1]
111157825: adenylate cyclase type 6 [K08046; EC 4.6.1.1]
111157326: adenylate cyclase type 7 isoform X1 [K08047; EC 4.6.1.1]
111146667: adenylate cyclase type 8 [K08048; EC 4.6.1.1]
111156133: adenylate cyclase type 9 [K08049; EC 4.6.1.1]
111147321: cyclic AMP-responsive element-binding protein 5 [K09047]
111138943: cyclic AMP-responsive element-binding protein 3 [K09048]
111146280: cyclic AMP-responsive element-binding protein 3 [K09048]
111150050: cyclic AMP-responsive element-binding protein 3 [K09048]
111151973: cyclic AMP-responsive element-binding protein 3 [K09048]
111161856: cyclic AMP-responsive element-binding protein 3 [K09048]
111152366: cyclic AMP-dependent transcription factor ATF-6 beta [K09049]
111156913: GATA-binding protein 4 [K09183]
111152562: MADS-box transcription enhancer factor 2A [K09260]
111144353: MADS-box transcription enhancer factor 2B [K09261]
111138851: MADS-box transcription enhancer factor 2D [K09262]
111145350: peptidyl-prolyl cis-trans isomerase F, mitochondrial [K09565; EC 5.2.1.8]
111153821: LOW QUALITY PROTEIN: guanylate cyclase soluble subunit alpha-2 [K12318; EC 4.6.1.2]
GUCY1A1 (111155838): guanylate cyclase soluble subunit alpha-3 [K12318; EC 4.6.1.2]
111147095: LOW QUALITY PROTEIN: guanylate cyclase soluble subunit beta-2-like [K12319; EC 4.6.1.2]
GUCY1B1 (111154115): guanylate cyclase soluble subunit beta-1 [K12319; EC 4.6.1.2]
111138909: atrial natriuretic peptide receptor 1 [K12323; EC 4.6.1.2]
111146108: atrial natriuretic peptide receptor 2 isoform X1 [K12324; EC 4.6.1.2]
111154752: natriuretic peptides A [K12334]
111154931: natriuretic peptides B [K12335]
111145718: C-type natriuretic peptide [K12336]
IRAG1 (111159481): LOW QUALITY PROTEIN: protein MRVI1 [K12337]
111141363: myosin regulatory light polypeptide 9 isoform X1 [K12755]
NOS3 (111154402): nitric oxide synthase, endothelial isoform X1 [K13242; EC 1.14.13.39]
PDE3B (111159494): cGMP-inhibited 3',5'-cyclic phosphodiesterase B [K13296; EC 3.1.4.17]
111153963: cGMP-specific 3',5'-cyclic phosphodiesterase isoform X1 [K13762; EC 3.1.4.35]
VDAC2 (111145442): voltage-dependent anion channel protein 2 [K15040]
VDAC3 (111144425): voltage-dependent anion channel protein 3 [K15041]
111143995: insulin receptor substrate 1 [K16172]
NFATC2 (111141582): nuclear factor of activated T-cells, cytoplasmic 2 [K17332]
NFATC3 (111152752): nuclear factor of activated T-cells, cytoplasmic 3 [K17333]
NFATC4 (111160328): nuclear factor of activated T-cells, cytoplasmic 4 [K17334]
111154090: rho-associated protein kinase 2 isoform X1 [K17388; EC 2.7.11.39]
111146232: insulin receptor substrate 3 [K17445]
111161266: insulin receptor substrate 4 [K17446]
111158831: myosin-7 [K17751]
111155859: protein kinase C epsilon type [K18050; EC 2.7.11.13]
RGS2 (111151027): regulator of G-protein signaling 2 [K18154]
111159411: cGMP-dependent 3',5'-cyclic phosphodiesterase isoform X1 [K18283; EC 3.1.4.17]
PDE3A (111142110): LOW QUALITY PROTEIN: cGMP-inhibited 3',5'-cyclic phosphodiesterase A [K19021; EC 3.1.4.17]
PRKG2 (111149130): cGMP-dependent protein kinase 2 isoform X1 [K19477; EC 2.7.11.12]
111155215: phosphatidylinositol 4,5-bisphosphate 3-kinase catalytic subunit gamma isoform [K21289; EC 2.7.1.153]
111161090: phosphoinositide 3-kinase regulatory subunit 6 [K21290]
111161150: phosphoinositide 3-kinase regulatory subunit 5 [K21290]

The pathway described above: cGMP-PKG signaling pathway - Enhydra lutris kenyoni (northern sea otter)
KEGG pathway elk04022
Class: Environmental Information Processing > Signal transduction
